# LOC104217712 targets

Organism: Nicotiana sylvestris
Source: PlantRegMap

Genes with the motif in their promoter (1002):
LOC104209939, LOC104209955, LOC104210009, LOC104210021, LOC104210025, LOC104210066, LOC104210083, LOC104210209, LOC104210250, LOC104210296, LOC104210306, LOC104210352, LOC104210377, LOC104210399, LOC104210409, LOC104210425, LOC104210451, LOC104210520, LOC104210563, LOC104210583, LOC104210594, LOC104210598, LOC104210599, LOC104210689, LOC104210700,
LOC104210728, LOC104210827, LOC104210854, LOC104210890, LOC104210897, LOC104210955, LOC104210980, LOC104210998, LOC104211076, LOC104211247, LOC104211311, LOC104211325, LOC104211391, LOC104211397, LOC104211416, LOC104211436, LOC104211456, LOC104211512, LOC104211515, LOC104211532, LOC104211579, LOC104211605, LOC104211639, LOC104211660, LOC104211791,
LOC104211814, LOC104211855, LOC104211899, LOC104211926, LOC104211955, LOC104211959, LOC104212010, LOC104212069, LOC104212120, LOC104212129, LOC104212227, LOC104212253, LOC104212274, LOC104212295, LOC104212368, LOC104212377, LOC104212381, LOC104212476, LOC104212480, LOC104212482, LOC104212493, LOC104212503, LOC104212517, LOC104212603, LOC104212624,
LOC104212631, LOC104212674, LOC104212719, LOC104212747, LOC104212794, LOC104212915, LOC104212967, LOC104212971, LOC104212981, LOC104212985, LOC104213053, LOC104213063, LOC104213171, LOC104213277, LOC104213344, LOC104213374, LOC104213418, LOC104213430, LOC104213437, LOC104213479, LOC104213575, LOC104213724, LOC104213808, LOC104213841, LOC104213927,
LOC104213976, LOC104214001, LOC104214253, LOC104214257, LOC104214460, LOC104214462, LOC104214507, LOC104214519, LOC104214605, LOC104214610, LOC104214664, LOC104214721, LOC104214739, LOC104214743, LOC104214790, LOC104214867, LOC104215041, LOC104215052, LOC104215093, LOC104215130, LOC104215150, LOC104215177, LOC104215242, LOC104215333, LOC104215371,
LOC104215382, LOC104215393, LOC104215452, LOC104215503, LOC104215596, LOC104215628, LOC104215631, LOC104215648, LOC104215700, LOC104215776, LOC104215782, LOC104215800, LOC104215821, LOC104215840, LOC104215865, LOC104215876, LOC104215895, LOC104215980, LOC104215987, LOC104216019, LOC104216035, LOC104216059, LOC104216072, LOC104216104, LOC104216119,
LOC104216200, LOC104216221, LOC104216282, LOC104216324, LOC104216357, LOC104216379, LOC104216445, LOC104216461, LOC104216477, LOC104216529, LOC104216627, LOC104216659, LOC104216663, LOC104216687, LOC104216780, LOC104216832, LOC104216870, LOC104216896, LOC104216943, LOC104216946, LOC104216986, LOC104217023, LOC104217024, LOC104217027, LOC104217050,
LOC104217062, LOC104217100, LOC104217128, LOC104217132, LOC104217391, LOC104217450, LOC104217463, LOC104217474, LOC104217527, LOC104217642, LOC104217653, LOC104217709, LOC104217712, LOC104217783, LOC104217784, LOC104217842, LOC104217848, LOC104217857, LOC104217859, LOC104217876, LOC104217968, LOC104218017, LOC104218034, LOC104218055, LOC104218056,
LOC104218105, LOC104218110, LOC104218123, LOC104218131, LOC104218137, LOC104218141, LOC104218150, LOC104218159, LOC104218184, LOC104218237, LOC104218255, LOC104218274, LOC104218292, LOC104218344, LOC104218368, LOC104218390, LOC104218412, LOC104218441, LOC104218451, LOC104218510, LOC104218517, LOC104218522, LOC104218538, LOC104218552, LOC104218580,
LOC104218582, LOC104218593, LOC104218622, LOC104218722, LOC104218746, LOC104218749, LOC104218765, LOC104218838, LOC104218855, LOC104218857, LOC104218860, LOC104218888, LOC104218890, LOC104219002, LOC104219004, LOC104219008, LOC104219048, LOC104219056, LOC104219098, LOC104219113, LOC104219163, LOC104219231, LOC104219232, LOC104219267, LOC104219344,
LOC104219484, LOC104219514, LOC104219569, LOC104219615, LOC104219659, LOC104219698, LOC104219729, LOC104219745, LOC104219767, LOC104219870, LOC104219878, LOC104219936, LOC104220024, LOC104220055, LOC104220071, LOC104220103, LOC104220169, LOC104220181, LOC104220190, LOC104220199, LOC104220206, LOC104220212, LOC104220224, LOC104220287, LOC104220329,
LOC104220331, LOC104220358, LOC104220376, LOC104220398, LOC104220461, LOC104220508, LOC104220604, LOC104220637, LOC104220642, LOC104220671, LOC104220682, LOC104220685, LOC104220750, LOC104220778, LOC104220884, LOC104220905, LOC104220931, LOC104220935, LOC104220959, LOC104220981, LOC104221143, LOC104221147, LOC104221179, LOC104221250, LOC104221298,
LOC104221329, LOC104221430, LOC104221438, LOC104221447, LOC104221640, LOC104221675, LOC104221677, LOC104221739, LOC104221758, LOC104221762, LOC104221782, LOC104221850, LOC104221857, LOC104221880, LOC104221885, LOC104221936, LOC104222011, LOC104222063, LOC104222065, LOC104222132, LOC104222212, LOC104222254, LOC104222331, LOC104222381, LOC104222426,
LOC104222497, LOC104222540, LOC104222593, LOC104222624, LOC104222682, LOC104222761, LOC104222776, LOC104222803, LOC104222841, LOC104222864, LOC104222895, LOC104222915, LOC104222931, LOC104222983, LOC104222986, LOC104223009, LOC104223036, LOC104223043, LOC104223165, LOC104223254, LOC104223262, LOC104223273, LOC104223400, LOC104223426, LOC104223469,
LOC104223474, LOC104223480, LOC104223483, LOC104223663, LOC104223698, LOC104223719, LOC104223739, LOC104223906, LOC104223927, LOC104223961, LOC104224107, LOC104224136, LOC104224155, LOC104224196, LOC104224208, LOC104224221, LOC104224222, LOC104224230, LOC104224248, LOC104224394, LOC104224395, LOC104224576, LOC104224658, LOC104224736, LOC104224766,
LOC104224813, LOC104224823, LOC104224859, LOC104224889, LOC104224898, LOC104224986, LOC104225015, LOC104225017, LOC104225087, LOC104225114, LOC104225184, LOC104225192, LOC104225203, LOC104225312, LOC104225387, LOC104225407, LOC104225485, LOC104225572, LOC104225595, LOC104225643, LOC104225644, LOC104225776, LOC104225787, LOC104225796, LOC104225850,
LOC104225867, LOC104225921, LOC104226028, LOC104226076, LOC104226189, LOC104226192, LOC104226219, LOC104226226, LOC104226231, LOC104226235, LOC104226336, LOC104226377, LOC104226378, LOC104226470, LOC104226478, LOC104226481, LOC104226496, LOC104226550, LOC104226588, LOC104226598, LOC104226637, LOC104226646, LOC104226649, LOC104226703, LOC104226740,
LOC104226827, LOC104226908, LOC104226995, LOC104227001, LOC104227003, LOC104227012, LOC104227103, LOC104227117, LOC104227127, LOC104227227, LOC104227235, LOC104227246, LOC104227345, LOC104227381, LOC104227444, LOC104227557, LOC104227558, LOC104227577, LOC104227675, LOC104227682, LOC104227746, LOC104227835, LOC104227906, LOC104227979, LOC104228069,
LOC104228093, LOC104228127, LOC104228146, LOC104228154, LOC104228174, LOC104228190, LOC104228283, LOC104228305, LOC104228320, LOC104228338, LOC104228361, LOC104228379, LOC104228388, LOC104228450, LOC104228489, LOC104228571, LOC104228573, LOC104228627, LOC104228628, LOC104228699, LOC104228773, LOC104228782, LOC104228827, LOC104228915, LOC104228925,
LOC104228928, LOC104229053, LOC104229077, LOC104229127, LOC104229168, LOC104229176, LOC104229272, LOC104229279, LOC104229284, LOC104229315, LOC104229317, LOC104229360, LOC104229390, LOC104229398, LOC104229399, LOC104229404, LOC104229488, LOC104229540, LOC104229552, LOC104229610, LOC104229630, LOC104229677, LOC104229707, LOC104229762, LOC104229808,
LOC104229810, LOC104229837, LOC104229842, LOC104229915, LOC104229946, LOC104229979, LOC104230020, LOC104230033, LOC104230053, LOC104230058, LOC104230071, LOC104230079, LOC104230080, LOC104230097, LOC104230122, LOC104230283, LOC104230414, LOC104230446, LOC104230447, LOC104230491, LOC104230517, LOC104230546, LOC104230642, LOC104230710, LOC104230762,
LOC104230799, LOC104230882, LOC104230891, LOC104230916, LOC104230967, LOC104231004, LOC104231022, LOC104231033, LOC104231037, LOC104231042, LOC104231067, LOC104231123, LOC104231172, LOC104231294, LOC104231328, LOC104231508, LOC104231571, LOC104231592, LOC104231630, LOC104231760, LOC104231798, LOC104231814, LOC104231816, LOC104231819, LOC104231868,
LOC104231930, LOC104231931, LOC104231945, LOC104232082, LOC104232090, LOC104232144, LOC104232213, LOC104232230, LOC104232291, LOC104232374, LOC104232466, LOC104232476, LOC104232516, LOC104232519, LOC104232526, LOC104232587, LOC104232605, LOC104232690, LOC104232700, LOC104232704, LOC104232740, LOC104232765, LOC104232818, LOC104232988, LOC104233119,
LOC104233121, LOC104233125, LOC104233184, LOC104233241, LOC104233354, LOC104233355, LOC104233407, LOC104233423, LOC104233427, LOC104233508, LOC104233518, LOC104233550, LOC104233626, LOC104233654, LOC104233690, LOC104233819, LOC104233820, LOC104233829, LOC104233857, LOC104233904, LOC104233919, LOC104233926, LOC104233934, LOC104233968, LOC104233978,
LOC104234015, LOC104234046, LOC104234201, LOC104234244, LOC104234247, LOC104234269, LOC104234287, LOC104234370, LOC104234480, LOC104234497, LOC104234499, LOC104234509, LOC104234544, LOC104234633, LOC104234686, LOC104234690, LOC104234716, LOC104234723, LOC104234766, LOC104234816, LOC104234817, LOC104234837, LOC104234901, LOC104234953, LOC104235020,
LOC104235028, LOC104235057, LOC104235060, LOC104235269, LOC104235342, LOC104235343, LOC104235359, LOC104235418, LOC104235426, LOC104235455, LOC104235572, LOC104235593, LOC104235638, LOC104235688, LOC104235697, LOC104235726, LOC104235740, LOC104235772, LOC104235850, LOC104235973, LOC104236003, LOC104236031, LOC104236032, LOC104236123, LOC104236138,
LOC104236162, LOC104236208, LOC104236226, LOC104236233, LOC104236252, LOC104236286, LOC104236408, LOC104236419, LOC104236445, LOC104236563, LOC104236611, LOC104236624, LOC104236670, LOC104236671, LOC104236724, LOC104236771, LOC104236835, LOC104236851, LOC104236879, LOC104236892, LOC104236910, LOC104236947, LOC104236970, LOC104236985, LOC104237050,
LOC104237059, LOC104237062, LOC104237068, LOC104237072, LOC104237108, LOC104237145, LOC104237146, LOC104237148, LOC104237321, LOC104237355, LOC104237376, LOC104237453, LOC104237456, LOC104237549, LOC104237570, LOC104237615, LOC104237654, LOC104237668, LOC104237671, LOC104237710, LOC104237747, LOC104237782, LOC104237784, LOC104237801, LOC104237872,
LOC104237925, LOC104237996, LOC104238003, LOC104238064, LOC104238171, LOC104238247, LOC104238292, LOC104238315, LOC104238395, LOC104238423, LOC104238477, LOC104238493, LOC104238505, LOC104238633, LOC104238827, LOC104238843, LOC104238860, LOC104238917, LOC104238953, LOC104238956, LOC104239017, LOC104239031, LOC104239034, LOC104239039, LOC104239106,
LOC104239236, LOC104239252, LOC104239418, LOC104239538, LOC104239542, LOC104239553, LOC104239564, LOC104239588, LOC104239603, LOC104239618, LOC104239659, LOC104239694, LOC104239784, LOC104239793, LOC104239871, LOC104239888, LOC104239899, LOC104239967, LOC104240020, LOC104240047, LOC104240098, LOC104240108, LOC104240141, LOC104240201, LOC104240260,
LOC104240281, LOC104240327, LOC104240407, LOC104240425, LOC104240429, LOC104240466, LOC104240520, LOC104240529, LOC104240533, LOC104240762, LOC104240840, LOC104240841, LOC104240984, LOC104240995, LOC104241006, LOC104241011, LOC104241056, LOC104241074, LOC104241163, LOC104241184, LOC104241195, LOC104241215, LOC104241239, LOC104241240, LOC104241347,
LOC104241419, LOC104241433, LOC104241451, LOC104241507, LOC104241551, LOC104241625, LOC104241670, LOC104241702, LOC104241711, LOC104241718, LOC104241842, LOC104241854, LOC104241881, LOC104242028, LOC104242160, LOC104242162, LOC104242167, LOC104242230, LOC104242260, LOC104242277, LOC104242287, LOC104242296, LOC104242462, LOC104242496, LOC104242570,
LOC104242650, LOC104242654, LOC104242655, LOC104242692, LOC104242728, LOC104242741, LOC104242831, LOC104242871, LOC104242981, LOC104242988, LOC104242995, LOC104243043, LOC104243079, LOC104243262, LOC104243283, LOC104243351, LOC104243377, LOC104243505, LOC104243531, LOC104243621, LOC104243661, LOC104243741, LOC104243754, LOC104243796, LOC104243811,
LOC104243813, LOC104243820, LOC104243845, LOC104243918, LOC104244041, LOC104244071, LOC104244076, LOC104244111, LOC104244157, LOC104244202, LOC104244207, LOC104244261, LOC104244363, LOC104244401, LOC104244519, LOC104244635, LOC104244703, LOC104244823, LOC104244920, LOC104244929, LOC104244977, LOC104245007, LOC104245055, LOC104245060, LOC104245094,
LOC104245126, LOC104245141, LOC104245144, LOC104245360, LOC104245369, LOC104245437, LOC104245448, LOC104245514, LOC104245545, LOC104245693, LOC104245715, LOC104245722, LOC104245806, LOC104245839, LOC104245904, LOC104245912, LOC104245918, LOC104245947, LOC104245971, LOC104246019, LOC104246030, LOC104246047, LOC104246054, LOC104246329, LOC104246423,
LOC104246430, LOC104246504, LOC104246567, LOC104246633, LOC104246636, LOC104246708, LOC104246735, LOC104246751, LOC104246752, LOC104246762, LOC104246792, LOC104246851, LOC104246904, LOC104246913, LOC104246967, LOC104246976, LOC104246983, LOC104247002, LOC104247018, LOC104247077, LOC104247159, LOC104247183, LOC104247188, LOC104247243, LOC104247284,
LOC104247306, LOC104247341, LOC104247376, LOC104247436, LOC104247443, LOC104247499, LOC104247548, LOC104247573, LOC104247586, LOC104247590, LOC104247602, LOC104247615, LOC104247656, LOC104247667, LOC104247670, LOC104247672, LOC104247770, LOC104247797, LOC104247818, LOC104247832, LOC104247848, LOC104247851, LOC104247910, LOC104247947, LOC104247951,
LOC104247962, LOC104248008, LOC104248046, LOC104248054, LOC104248059, LOC104248103, LOC104248113, LOC104248117, LOC104248185, LOC104248227, LOC104248276, LOC104248333, LOC104248359, LOC104248372, LOC104248379, LOC104248389, LOC104248394, LOC104248415, LOC104248440, LOC104248554, LOC104248590, LOC104248619, LOC104248671, LOC104248672, LOC104248743,
LOC104248818, LOC104248832, LOC104248833, LOC104248848, LOC104248934, LOC104249076, LOC104249099, LOC104249151, LOC104249161, LOC104249176, LOC104249196, LOC104249263, LOC104249287, LOC104249426, LOC104249428, LOC104249499, LOC104249580, LOC104249601, LOC104249608, LOC104249741, LOC104249750, LOC104249778, LOC104249792, LOC104249835, LOC104249846,
LOC104249851, LOC104249930, LOC104249938, LOC104250028, LOC104250064, LOC104250109, LOC104250110, LOC104250164, LOC104250174, LOC104250181, LOC104250189, ndhB, rpl33, TRNAA-UGC, TRNAD-GUC, TRNAI-AAU, TRNAI-UAU, TRNAL-CAA, TRNAN-GUU, TRNAP-AGG, TRNAQ-CUG, TRNAR-CCG, TRNAR-UCU, TRNAS-AGA, TRNAS-GCU,
TRNAT-UGU, TRNAV-UAC
